Protein biosynthesis > translation initiation > mRNA loading > eIF4F mRNA unwinding complex > component eIF4G
Tarenaya hassleriana, MapMan bin assignment (PLAZA 5.0)

Identifier: 17.4.2.3.2
Parent bin: Protein biosynthesis > translation initiation > mRNA loading > eIF4F mRNA unwinding complex

Genes assigned to this bin (2):
- THA.LOC104802505
- THA.LOC104817181
